L-lysine biosynthesis via DAP pathway in Bartonella schoenbuchensis m07a

Class: Amino-acid biosynthesis. Proteins placed by automatic annotation (unreviewed entries).

Sub-pathway: (S)-tetrahydrodipicolinate from L-aspartate
Step 1 of 4: aspartate kinase (EC 2.7.2.4). Genes: lysC (m07a_02970, N6VK46)
  L-aspartate + ATP = 4-phospho-L-aspartate + ADP [RHEA:23776]
Step 2 of 4: aspartate-semialdehyde dehydrogenase (EC 1.2.1.11). Genes: asd (m07a_10180, N6ULC9)
  L-aspartate 4-semialdehyde + phosphate + NADP(+) = 4-phospho-L-aspartate + NADPH + H(+) [RHEA:24284]
Step 3 of 4: 4-hydroxy-tetrahydrodipicolinate synthase (EC 4.3.3.7). Genes: dapA (m07a_03850, N6VKE9)
  L-aspartate 4-semialdehyde + pyruvate = (2S,4S)-4-hydroxy-2,3,4,5-tetrahydrodipicolinate + H2O + H(+) [RHEA:34171]
Step 4 of 4: 4-hydroxy-tetrahydrodipicolinate reductase (EC 1.17.1.8). Genes: dapB (m07a_10010, N6VIY0)
  (S)-2,3,4,5-tetrahydrodipicolinate + NADP(+) + H2O = (2S,4S)-4-hydroxy-2,3,4,5-tetrahydrodipicolinate + NADPH + H(+) [RHEA:35331]
  (S)-2,3,4,5-tetrahydrodipicolinate + NAD(+) + H2O = (2S,4S)-4-hydroxy-2,3,4,5-tetrahydrodipicolinate + NADH + H(+) [RHEA:35323]

Sub-pathway: LL-2,6-diaminopimelate from (S)-tetrahydrodipicolinate (succinylase route)
Step 1 of 3: 2,3,4,5-tetrahydropyridine-2,6-dicarboxylate N-succinyltransferase (EC 2.3.1.117). Genes: dapD (m07a_00580, N6VH29)
  (S)-2,3,4,5-tetrahydrodipicolinate + succinyl-CoA + H2O = (S)-2-succinylamino-6-oxoheptanedioate + CoA [RHEA:17325]
Step 3 of 3: succinyl-diaminopimelate desuccinylase (EC 3.5.1.18). Genes: dapE (m07a_00440, N6VNE5)
  N-succinyl-(2S,6S)-2,6-diaminopimelate + H2O = (2S,6S)-2,6-diaminopimelate + succinate [RHEA:22608]

Sub-pathway: DL-2,6-diaminopimelate from LL-2,6-diaminopimelate
Step 1 of 1: diaminopimelate epimerase (EC 5.1.1.7). Genes: dapF (m07a_13870, N6VAB2)
  (2S,6S)-2,6-diaminopimelate = meso-2,6-diaminopimelate [RHEA:15393]

Sub-pathway: L-lysine from DL-2,6-diaminopimelate
Step 1 of 1: diaminopimelate decarboxylase (EC 4.1.1.20). Genes: lysA (m07a_13570, N6VBR8)
  meso-2,6-diaminopimelate + H(+) = L-lysine + CO2 [RHEA:15101]
